Aminobenzoate degradation - Rhizobium anhuiense bv. trifolii
KEGG pathway raw00627
Organism: Rhizobium anhuiense bv. trifolii (Prokaryotes > Bacteria > Alphaproteobacteria > Rhizobium)
Projected from a reference pathway through KEGG orthologs, so not all of it need apply to this organism.
Class: Metabolism > Xenobiotics biodegradation and metabolism

Reactions:
* Benzoyl phosphate => Benzoate. Benzoyl phosphate + H2O <=> Benzoate + Orthophosphate (R01421, EC 3.6.1.7). Catalysed by acylphosphatase: NE851_22385.
* Vanillate => 3,4-Dihydroxybenzoate. Vanillate + Tetrahydrofolate <=> 3,4-Dihydroxybenzoate + 5-Methyltetrahydrofolate (R10136, EC 2.1.1.341). Catalysed by vanillate/3-O-methylgallate O-demethylase: NE851_32395.
* Links Ferulate and Feruloyl-CoA. Ferulate + CoA + ATP <=> Feruloyl-CoA + Products of ATP breakdown (R05744, EC 6.2.1.34). Catalysed by trans-feruloyl-CoA synthase: NE851_33850.
* Crotonoyl-CoA => (S)-3-Hydroxybutanoyl-CoA. (S)-3-Hydroxybutanoyl-CoA <=> Crotonoyl-CoA + H2O (R03026, EC 4.2.1.17). Catalysed by enoyl-CoA hydratase: NE851_11825.
* Benzonitrile => Benzoate. Benzonitrile + 2 H2O <=> Benzoate + Ammonia (R05591, EC 3.5.5.1). Catalysed by nitrilase: NE851_13285.
* Benzonitrile => Benzamide. Benzonitrile + H2O <=> Benzamide (R05596, EC 4.2.1.84). Catalysed by nitrile hydratase subunit alpha: nthA (NE851_15515), nthA (NE851_25635); nitrile hydratase subunit beta: nthB (NE851_15510), nthB (NE851_25630).
* Benzamide => Benzoate. Benzamide + H2O <=> Benzoate + Ammonia (R05590, EC 3.5.1.4). Catalysed by amidase: NE851_04555, NE851_05010.
* 2-Pyrone-4,6-dicarboxylate => (1E)-4-Oxobut-1-ene-1,2,4-tricarboxylate. 2-Pyrone-4,6-dicarboxylate + H2O <=> (1E)-4-Oxobut-1-ene-1,2,4-tricarboxylate (R04277, EC 3.1.1.57). Catalysed by 2-pyrone-4,6-dicarboxylate lactonase: NE851_22960.
* 3-O-Methylgallate => Gallate. 3-O-Methylgallate + Tetrahydrofolate <=> Gallate + 5-Methyltetrahydrofolate (R09271, EC 2.1.1.341). Catalysed by vanillate/3-O-methylgallate O-demethylase: NE851_32395.

Other genes on the map:
* NE851_33855: p-hydroxycinnamoyl CoA hydratase/lyase [K18383; EC 4.1.2.61]
